One subsystem of Path2Models BMID000000140280, a genome-scale metabolic model of Mycobacterium intracellulare MOTT-64: 1 reaction and 1 gene.
The model assigns no subsystems; reactions are grouped by the KEGG pathway of their KEGG reaction, so a group may be only a fragment of its pathway. Arrows are two-way because the pipeline did not curate directions.

1. R07940, EC 2.3.1.5
   1,7-dimethylxanthine <=> 5-acetamido-6-formamido-3-methyluracil  (intracellular)
   Genes: OCQ_RS02555 [OCQ_05190]
   KEGG R07940

Subsystem: Caffeine metabolism